# Cobalamin transport and metabolism - Kroppenstedtia eburnea
KEGG pathway keb04980
Organism: Kroppenstedtia eburnea (Prokaryotes > Bacteria > Bacilli > Kroppenstedtia)
Projected from a reference pathway through KEGG orthologs, so not all of it need apply to this organism.
Class: Organismal Systems > Digestive system

Interactions and regulation (reference wiring, genes placed by orthology):
Key: -> activation, -| inhibition, => induced expression, =| repressed expression, --- binding, -+- dissociation, ..> indirect effect, -/- lost interaction, ... state change.
GXN75_02700 [MMAB] -> Cob(II)alamin (binding/association)
Cobamide coenzyme --- meaB

Genes:
GXN75_02700: cob(I)yrinic acid a,c-diamide adenosyltransferase [K00798; EC 2.5.1.17]
meaB (GXN75_17035): methylmalonyl Co-A mutase-associated GTPase MeaB [K07588; EC 3.6.5.-]
metH (GXN75_15745): methionine synthase [K00548; EC 2.1.1.13]
